Pathway: Pinene, camphor and geraniol degradation - Pseudomonas cavernae
KEGG pathway pcav00907
Organism: Pseudomonas cavernae (Prokaryotes > Bacteria > other Gammaproteobacteria > Pseudomonas)
Derived from the reference map by orthology, which does not show that the pathway is active here.
Only part of this genome's gene assignments is listed here.
Class: Metabolism > Metabolism of terpenoids and polyketides

Reactions:
- Geranoyl-CoA => 3-(4-Methylpent-3-en-1-yl)pent-2-enedioyl-CoA. ATP + Geranoyl-CoA + HCO3- <=> ADP + Orthophosphate + 3-(4-Methylpent-3-en-1-yl)pent-2-enedioyl-CoA (R03494, EC 6.4.1.5). Catalysed by geranyl-CoA carboxylase alpha subunit: D3880_13545; geranyl-CoA carboxylase beta subunit: D3880_13530.
- 3-(4-Methylpent-3-en-1-yl)pent-2-enedioyl-CoA => 3-Hydroxy-3-(4-methylpent-3-en-1-yl)glutaryl-CoA. 3-Hydroxy-3-(4-methylpent-3-en-1-yl)glutaryl-CoA <=> 3-(4-Methylpent-3-en-1-yl)pent-2-enedioyl-CoA + H2O (R03493, EC 4.2.1.57). Catalysed by isohexenylglutaconyl-CoA hydratase: D3880_13540.
- 3-Hydroxy-3-(4-methylpent-3-en-1-yl)glutaryl-CoA => 7-Methyl-3-oxo-6-octenoyl-CoA. 3-Hydroxy-3-(4-methylpent-3-en-1-yl)glutaryl-CoA <=> 7-Methyl-3-oxo-6-octenoyl-CoA + Acetate (R08090, EC 4.1.3.4). Catalysed by hydroxymethylglutaryl-CoA lyase: D3880_11265.
- 7-Methyl-3-oxo-6-octenoyl-CoA => 5-Methylhex-4-enoyl-CoA. 7-Methyl-3-oxo-6-octenoyl-CoA + CoA <=> 5-Methylhex-4-enoyl-CoA + Acetyl-CoA (R08091, EC 2.3.1.16). Catalysed by acetyl-CoA acyltransferase: D3880_08465, fadA (D3880_14240), D3880_15060, D3880_17115, D3880_17185, D3880_17550.
- (2E)-5-Methylhexa-2,4-dienoyl-CoA => 3-Hydroxy-5-methylhex-4-enoyl-CoA. (2E)-5-Methylhexa-2,4-dienoyl-CoA + H2O <=> 3-Hydroxy-5-methylhex-4-enoyl-CoA (R08093, EC 4.2.1.17). Catalysed by enoyl-CoA hydratase: D3880_03735, D3880_17440; 3-hydroxyacyl-CoA dehydrogenase / enoyl-CoA hydratase / 3-hydroxybutyryl-CoA epimerase: D3880_13185; 3-hydroxyacyl-CoA dehydrogenase / enoyl-CoA hydratase / 3-hydroxybutyryl-CoA epimerase / enoyl-CoA isomerase: fadB (D3880_14245).
- 3-Hydroxy-5-methylhex-4-enoyl-CoA => 5-Methyl-3-oxo-4-hexenoyl-CoA. 3-Hydroxy-5-methylhex-4-enoyl-CoA + NAD+ <=> 5-Methyl-3-oxo-4-hexenoyl-CoA + NADH + H+ (R08094, EC 1.1.1.35). Catalysed by 3-hydroxyacyl-CoA dehydrogenase / enoyl-CoA hydratase / 3-hydroxybutyryl-CoA epimerase: D3880_13185; 3-hydroxyacyl-CoA dehydrogenase / enoyl-CoA hydratase / 3-hydroxybutyryl-CoA epimerase / enoyl-CoA isomerase: fadB.
- 5-Methyl-3-oxo-4-hexenoyl-CoA => 3-Methylcrotonyl-CoA. 5-Methyl-3-oxo-4-hexenoyl-CoA + CoA <=> 3-Methylcrotonyl-CoA + Acetyl-CoA (R08095, EC 2.3.1.16). Catalysed by acetyl-CoA acyltransferase: D3880_08465, fadA, D3880_15060, D3880_17115, D3880_17185, D3880_17550.
- cis-2-Methyl-5-isopropylhexa-2,5-dienoyl-CoA => 3-Hydroxy-2,6-dimethyl-5-methylene-heptanoyl-CoA. cis-2-Methyl-5-isopropylhexa-2,5-dienoyl-CoA + H2O <=> 3-Hydroxy-2,6-dimethyl-5-methylene-heptanoyl-CoA (R06411, EC 4.2.1.17). Catalysed by enoyl-CoA hydratase: D3880_03735, D3880_17440; 3-hydroxyacyl-CoA dehydrogenase / enoyl-CoA hydratase / 3-hydroxybutyryl-CoA epimerase: D3880_13185; 3-hydroxyacyl-CoA dehydrogenase / enoyl-CoA hydratase / 3-hydroxybutyryl-CoA epimerase / enoyl-CoA isomerase: fadB.
- trans-2-Methyl-5-isopropylhexa-2,5-dienoyl-CoA => 3-Hydroxy-2,6-dimethyl-5-methylene-heptanoyl-CoA. trans-2-Methyl-5-isopropylhexa-2,5-dienoyl-CoA + H2O <=> 3-Hydroxy-2,6-dimethyl-5-methylene-heptanoyl-CoA (R06412, EC 4.2.1.17). Catalysed by enoyl-CoA hydratase: D3880_03735, D3880_17440; 3-hydroxyacyl-CoA dehydrogenase / enoyl-CoA hydratase / 3-hydroxybutyryl-CoA epimerase: D3880_13185; 3-hydroxyacyl-CoA dehydrogenase / enoyl-CoA hydratase / 3-hydroxybutyryl-CoA epimerase / enoyl-CoA isomerase: fadB.
- Citronellyl-CoA => Geranoyl-CoA. Citronellyl-CoA + Acceptor <=> Geranoyl-CoA + Reduced acceptor (R08089, EC 1.3.99.-). Catalysed by citronellyl-CoA dehydrogenase: D3880_13535.
